A KEGG organism pathway
Organism: Echinicola marina (Prokaryotes > Bacteria > Bacteroidota > Echinicola)
Projected from a reference pathway through KEGG orthologs, so not all of it need apply to this organism.

Interactions and regulation (reference wiring, genes placed by orthology)
* Key: -> activation, -| inhibition, => induced expression, =| repressed expression, --- binding, -+- dissociation, ..> indirect effect, -/- lost interaction, ... state change.
* KZP23_11025 [MMAB] -> Cob(II)alamin (binding/association)
* Cobamide coenzyme -> scpA
* Cobamide coenzyme --- meaB
* meaB --- scpA

Genes
* KZP23_11025: cob(I)yrinic acid a,c-diamide adenosyltransferase [K00798; EC 2.5.1.17]
* meaB (KZP23_00015): methylmalonyl Co-A mutase-associated GTPase MeaB [K07588; EC 3.6.5.-]
* scpA (KZP23_22960): methylmalonyl-CoA mutase [K01847; EC 5.4.99.2]
* KZP23_17405: homocysteine S-methyltransferase family protein [K00548; EC 2.1.1.13]
* metH (KZP23_17410): methionine synthase [K00548; EC 2.1.1.13]

This pathway is Cobalamin transport and metabolism - Echinicola marina.
KEGG pathway emai04980
Class: Organismal Systems > Digestive system
